One subsystem of AGORA2 Citrobacter youngae ATCC 29220, a genome-scale metabolic model of Citrobacter youngae ATCC 29220, version 2.01: 11 reactions and 9 genes.

reaction | equation | compartment | EC | gene rule | PMID
acetyl-CoA C-acyltransferase (butanoyl-CoA) (r) | Acetyl-CoA + Butanoyl-CoA <=> 3-Oxohexanoyl-CoA + CoA | cytosol | 2.3.1.16 | 500640.5.peg.1591 or 500640.5.peg.1591 or 500640.5.peg.2479 or 500640.5.peg.2479 or 500640.5.peg.4262 or 500640.5.peg.4571 or 500640.5.peg.4571 | -
acetyl-CoA C-acyltransferase (hexanoyl-CoA) (r) | Acetyl-CoA + Hexanoyl-CoA (n-C6:0CoA) <=> 3-Oxooctanoyl-CoA + CoA | cytosol | 2.3.1.16 | 500640.5.peg.1591 or 500640.5.peg.2479 or 500640.5.peg.4571 | -
acetyl-CoA C-acyltransferase (octanoyl-CoA) (r) | Acetyl-CoA + Octanoyl-CoA (n-C8:0CoA) <=> 3-Oxodecanoyl-CoA + CoA | cytosol | 2.3.1.16 | 500640.5.peg.1591 or 500640.5.peg.2479 or 500640.5.peg.4571 | -
acetyl-CoA C-acyltransferase (decanoyl-CoA) (r) | Acetyl-CoA + Decanoyl-CoA (n-C10:0CoA) <=> 3-Oxododecanoyl-CoA + CoA | cytosol | 2.3.1.16 | 500640.5.peg.1591 or 500640.5.peg.2479 or 500640.5.peg.4571 | -
acetyl-CoA C-acyltransferase (dodecanoyl-CoA) (r) | Acetyl-CoA + Dodecanoyl-CoA (n-C12:0CoA) <=> 3-Oxotetradecanoyl-CoA + CoA | cytosol | 2.3.1.16 | 500640.5.peg.1591 or 500640.5.peg.2479 or 500640.5.peg.4571 | -
acetyl-CoA C-acyltransferase (tetradecanoyl-CoA) (r) | Acetyl-CoA + Tetradecanoyl-CoA (n-C14:0CoA) <=> 3-oxopalmitoyl-CoA(4-) + CoA | cytosol | 2.3.1.16 | 500640.5.peg.1591 or 500640.5.peg.2479 or 500640.5.peg.4571 | -
Acetyl Coenzyme A Carboxylase | Acetyl-CoA + ATP + Bicarbonate => ADP + H+ + Malonyl-CoA + phosphate | cytosol | 6.4.1.2 | 500640.5.peg.3282 | -
Malonyl Coenzyme A-Acp Transacylase | acyl carrier protein + Malonyl-CoA <=> CoA + Malonyl-[acyl-carrier protein] | cytosol | 2.3.1.85 | 500640.5.peg.1102 | -
Acetyl Coenzyme A Acp Transacylase | acyl carrier protein + Acetyl-CoA <=> Acetyl-ACP + CoA | cytosol | 2.3.1.38 | 500640.5.peg.1101 and 500640.5.peg.1105 | -
Butyrobetainyl-CoA conversion to crotonobetainyl-CoA | gamma-butyrobetainyl-CoA + NAD+ <=> crotonobetainyl-CoA + H+ + NADH | cytosol | - | - | -
crotonobetainyl-CoA: carnitine CoA transferase | L-Carnitine + crotonobetainyl-CoA <=> L-Carnitinyl-CoA + crotonobetaine | cytosol | 2.8.3.21 | 500640.5.peg.839 | -

Genes: 500640.5.peg.1591, 500640.5.peg.2479, 500640.5.peg.4262, 500640.5.peg.4571, 500640.5.peg.3282, 500640.5.peg.1101, 500640.5.peg.1105, 500640.5.peg.839, 500640.5.peg.1102

Subsystem: Fatty acid oxidation